RNA processing > organelle machinery > pre-mRNA splicing > plastidial RNA splicing > splicing factor (CFM2)
Zostera marina, MapMan bin assignment (PLAZA 5.0)

Identifier: 16.11.4.1.2
Parent bin: RNA processing > organelle machinery > pre-mRNA splicing > plastidial RNA splicing

Genes assigned to this bin (1):
- Zosma02g20860
